# RNA polymerase - Clostridium gasigenes
KEGG pathway cgas03020
Organism: Clostridium gasigenes (Prokaryotes > Bacteria > Clostridia > Clostridium)
The steps and any description are KEGG's general ones. This genome's genes are matched to them by orthology.
Class: Genetic Information Processing > Transcription

Genes:
* J1C67_04865: DNA-directed RNA polymerase subunit beta [K03043; EC 2.7.7.6]
* rpoC (J1C67_04860): DNA-directed RNA polymerase subunit beta' [K03046; EC 2.7.7.6]
* J1C67_04680: DNA-directed RNA polymerase subunit alpha [K03040; EC 2.7.7.6]
* J1C67_17405: DNA-directed RNA polymerase subunit omega [K03060; EC 2.7.7.6]
